Organism: Musa acuminata
Source: MapMan bin assignment (PLAZA 5.0)

Genes assigned to this bin (1):
- Ma07_g02180

MapMan bin: Protein modification > glycosylation > N-linked glycosylation > complex N-glycan maturation > class-II alpha-mannosidase II
Identifier: 18.1.1.6.4
Parent bin: Protein modification > glycosylation > N-linked glycosylation > complex N-glycan maturation
